RNA processing > organelle machinery > RNA modification > C-to-U RNA editing > PPR-type RNA editing factor activities > RNA editing factor (MEF35)
Solanum lycopersicum, MapMan bin assignment (MapMan store resource 539)

Identifier: 16.6.2.2.4.25
Parent bin: RNA processing > organelle machinery > RNA modification > C-to-U RNA editing > PPR-type RNA editing factor activities

Genes assigned to this bin (1):
- LOC101250161 (PPR protein MEF35-like)
